Organism: Bucorvus abyssinicus. Proteins placed by automatic annotation (unreviewed entries).

Member: heparosan-N-sulfate-glucuronate 5-epimerase (EC 5.1.3.17). Genes: Glce (BUCABY_R09427, A0A7K4Y8S3)
  [heparosan-N-sulfate](n) = [heparan-N-sulfate](n) [RHEA:20197]
Member: [heparan sulfate]-glucosamine N-sulfotransferase (EC 2.8.2.8). Genes: Ndst1 (BUCABY_R00218, A0A7K4YEG3)
  alpha-D-glucosaminyl-[heparan sulfate](n) + 3'-phosphoadenylyl sulfate = N-sulfo-alpha-D-glucosaminyl-[heparan sulfate](n) + adenosine 3',5'-bisphosphate + 2 H(+) [RHEA:21980]
Other members. Genes: Ndst2 (BUCABY_R03769, A0A7K4Y6F6)

Pathway: heparin biosynthesis (glycan metabolism) in Bucorvus abyssinicus.
